IMP biosynthesis via de novo pathway in Microterricola viridarii

Class: Purine metabolism. Proteins placed by automatic annotation (unreviewed entries).

Sub-pathway: IMP from 5-formamido-1-(5-phospho-D-ribosyl)imidazole-4-carboxamide
Step 1 of 1: IMP cyclohydrolase (EC 3.5.4.10); phosphoribosylaminoimidazolecarboxamide formyltransferase (EC 2.1.2.3). Genes: purH (AWU67_01430, A0A0Y0ML23), purH (SAMN04489834_1082, A0A1H1QFV9)
  IMP + H2O = 5-formamido-1-(5-phospho-D-ribosyl)imidazole-4-carboxamide [RHEA:18445]
  (6R)-10-formyltetrahydrofolate + 5-amino-1-(5-phospho-beta-D-ribosyl)imidazole-4-carboxamide = 5-formamido-1-(5-phospho-D-ribosyl)imidazole-4-carboxamide + (6S)-5,6,7,8-tetrahydrofolate [RHEA:22192]

Sub-pathway: N(1)-(5-phospho-D-ribosyl)glycinamide from 5-phospho-alpha-D-ribose 1-diphosphate
Step 1 of 2: amidophosphoribosyltransferase (EC 2.4.2.14). Genes: purF (AWU67_16485, A0A0Y0PG60), purF (SAMN04489834_0720, A0A1H1NUG5)
  5-phospho-beta-D-ribosylamine + L-glutamate + diphosphate = 5-phospho-alpha-D-ribose 1-diphosphate + L-glutamine + H2O [RHEA:14905]
Step 2 of 2: phosphoribosylamine--glycine ligase (EC 6.3.4.13). Genes: purD (AWU67_16450, A0A120I1H6), purD (SAMN04489834_0713, A0A1H1NTA7)
  5-phospho-beta-D-ribosylamine + glycine + ATP = N(1)-(5-phospho-beta-D-ribosyl)glycinamide + ADP + phosphate + H(+) [RHEA:17453]

Sub-pathway: N(2)-formyl-N(1)-(5-phospho-D-ribosyl)glycinamide from N(1)-(5-phospho-D-ribosyl)glycinamide (10-formyl THF route)
Step 1 of 1: phosphoribosylglycinamide formyltransferase 1 (EC 2.1.2.2). Genes: purN (AWU67_01425, A0A0Y0MPX4), purN (SAMN04489834_1081, A0A1H1QFH6)
  N(1)-(5-phospho-beta-D-ribosyl)glycinamide + (6R)-10-formyltetrahydrofolate = N(2)-formyl-N(1)-(5-phospho-beta-D-ribosyl)glycinamide + (6S)-5,6,7,8-tetrahydrofolate + H(+) [RHEA:15053]

Sub-pathway: 5-amino-1-(5-phospho-D-ribosyl)imidazole from N(2)-formyl-N(1)-(5-phospho-D-ribosyl)glycinamide
Step 1 of 2: phosphoribosylformylglycinamidine synthase (EC 6.3.5.3). Genes: purL (AWU67_16320, A0A0Y0NFS4), purS (AWU67_16355, A0A0Y0PC58), purL (SAMN04489834_0693, A0A1H1NPU5), purS (SAMN04489834_0702, A0A1H1NT32)
  N(2)-formyl-N(1)-(5-phospho-beta-D-ribosyl)glycinamide + L-glutamine + ATP + H2O = 2-formamido-N(1)-(5-O-phospho-beta-D-ribosyl)acetamidine + L-glutamate + ADP + phosphate + H(+) [RHEA:17129]
Step 1 of 2: phosphoribosylformylglycinamidine synthase (EC 6.3.5.3); glutaminase (EC 3.5.1.2). Genes: purQ (AWU67_16350, A0A0Y0QD90), purQ (SAMN04489834_0701, A0A1H1NR59)
  N(2)-formyl-N(1)-(5-phospho-beta-D-ribosyl)glycinamide + L-glutamine + ATP + H2O = 2-formamido-N(1)-(5-O-phospho-beta-D-ribosyl)acetamidine + L-glutamate + ADP + phosphate + H(+) [RHEA:17129]
  L-glutamine + H2O = L-glutamate + NH4(+) [RHEA:15889]
Step 2 of 2: phosphoribosylformylglycinamidine cyclo-ligase (EC 6.3.3.1). Genes: purM (AWU67_16495, A0A0Y0NK71), purM (SAMN04489834_0722, A0A1H1NUQ4)
  2-formamido-N(1)-(5-O-phospho-beta-D-ribosyl)acetamidine + ATP = 5-amino-1-(5-phospho-beta-D-ribosyl)imidazole + ADP + phosphate + H(+) [RHEA:23032]

Sub-pathway: 5-amino-1-(5-phospho-D-ribosyl)imidazole-4-carboxylate from 5-amino-1-(5-phospho-D-ribosyl)imidazole (N5-CAIR route)
Step 1 of 2: 5-(carboxyamino)imidazole ribonucleotide synthase (EC 6.3.4.18). Genes: purK (AWU67_01885, A0A0Y0ML92), purK (SAMN04489834_1180, A0A1H1QX29)
  5-amino-1-(5-phospho-beta-D-ribosyl)imidazole + hydrogencarbonate + ATP = 5-carboxyamino-1-(5-phospho-D-ribosyl)imidazole + ADP + phosphate + 2 H(+) [RHEA:19317]
Step 2 of 2: 5-(carboxyamino)imidazole ribonucleotide mutase (EC 5.4.99.18). Genes: purE (AWU67_01890, A0A0Y0Q9R1), purE (SAMN04489834_1181, A0A1H1QVL2)
  5-carboxyamino-1-(5-phospho-D-ribosyl)imidazole + H(+) = 5-amino-1-(5-phospho-D-ribosyl)imidazole-4-carboxylate [RHEA:13193]

Sub-pathway: 5-amino-1-(5-phospho-D-ribosyl)imidazole-4-carboxamide from 5-amino-1-(5-phospho-D-ribosyl)imidazole-4-carboxylate
Step 1 of 2: phosphoribosylaminoimidazolesuccinocarboxamide synthase (EC 6.3.2.6). Genes: purC (AWU67_16435, A0A0Y0QE63), purC (SAMN04489834_0710, A0A1H1NSP9)
  5-amino-1-(5-phospho-D-ribosyl)imidazole-4-carboxylate + L-aspartate + ATP = (2S)-2-[5-amino-1-(5-phospho-beta-D-ribosyl)imidazole-4-carboxamido]succinate + ADP + phosphate + 2 H(+) [RHEA:22628]

Sub-pathway: formate from 10-formyl-5,6,7,8-tetrahydrofolate
Step 1 of 1: formyltetrahydrofolate deformylase (EC 3.5.1.10). Genes: purU (AWU67_01520, A0A0Y0MPY5), purU (SAMN04489834_1103, A0A1H1QJ23)
  (6R)-10-formyltetrahydrofolate + H2O = (6S)-5,6,7,8-tetrahydrofolate + formate + H(+) [RHEA:19833]
